One subsystem of EMBL GEMs Saprospira grandis str Lewin, a genome-scale metabolic model of Saprospira grandis str Lewin: 4 reactions and 3 genes.
The model file names no subsystems; reactions are grouped by the subsystem or pathway that their identifiers have in BiGG, VMH, KEGG or MetaCyc, so a group may be only a fragment of its pathway.

- L-Alanine + H2O + Nicotinamide adenine dinucleotide => H+ + Nicotinamide adenine dinucleotide - reduced + Ammonium + Pyruvate in the cytosol. L-alanine dehydrogenase (EC 1.4.1.1), encoded by WP_015692293.1.
- ATP + Coenzyme A + Indole 3 acetate => AMP + Diphosphate + S-2-(indol-3-yl)acetyl-CoA in the cytosol. Phenylacetate-CoA ligase (indoleacetate), no gene assigned.
- L-Glutamate 5-semialdehyde + H2O + Nicotinamide adenine dinucleotide => L-Glutamate + 2 H+ + Nicotinamide adenine dinucleotide - reduced in the cytosol. PUTA3 (EC 1.2.1.88), encoded by WP_041329584.1.
- N2-Acetyl-L-ornithine + L-Glutamate <=> N-Acetyl-L-glutamate + Ornithine in the cytosol. Ornithine transacetylase (EC 2.3.1.35), encoded by WP_015691637.1.

Subsystem: Amino Acid Metabolism